# Chromatin organisation > post-translational histone modification > histone deacetylation > HD1 histone deacetylase family > class-I histone deacetylase activities > SNL-HDA19 histone deacetylase complex > deacetylase component HDA19

Organism: Oryza sativa ssp. indica
Source: MapMan bin assignment (PLAZA 5.0)

Genes assigned to this bin (3):
- OsR498G0203217600.01
- OsR498G0612840200.01
- OsR498G0203218700.01

Identifier: 12.3.2.1.1.2.1
Parent bin: Chromatin organisation > post-translational histone modification > histone deacetylation > HD1 histone deacetylase family > class-I histone deacetylase activities > SNL-HDA19 histone deacetylase complex
